Organism: Ananas comosus
Source: MapMan bin assignment (PLAZA 5.0)

Genes assigned to this bin (1):
- Aco016569

MapMan bin: Cellular respiration > tricarboxylic acid cycle > mitochondrial NAD-dependent malic enzyme
Identifier: 2.3.9
Parent bin: Cellular respiration > tricarboxylic acid cycle
